Organism: Anopheles christyi. Proteins placed by automatic annotation (unreviewed entries).

Sub-pathway: S-methyl-5-thio-alpha-D-ribose 1-phosphate from S-methyl-5'-thioadenosine (phosphorylase route)
Step 1 of 1: S-methyl-5'-thioadenosine phosphorylase (EC 2.4.2.28). Genes: ACHR004474 (A0A182K140)
  S-methyl-5'-thioadenosine + phosphate = 5-(methylsulfanyl)-alpha-D-ribose 1-phosphate + adenine [RHEA:11852]

Sub-pathway: L-methionine from S-methyl-5-thio-alpha-D-ribose 1-phosphate
Step 1 of 6: S-methyl-5-thioribose-1-phosphate isomerase (EC 5.3.1.23). Genes: ACHR005961 (A0A182K5C6)
  5-(methylsulfanyl)-alpha-D-ribose 1-phosphate = 5-(methylsulfanyl)-D-ribulose 1-phosphate [RHEA:19989]
Step 3 of 6: acireductone synthase (EC 3.1.3.77). Genes: ACHR003623 (A0A182JYP1)
  5-methylsulfanyl-2,3-dioxopentyl phosphate + H2O = 1,2-dihydroxy-5-(methylsulfanyl)pent-1-en-3-one + phosphate [RHEA:21700]
Step 5 of 6: acireductone dioxygenase (Fe(2+)-requiring) (EC 1.13.11.54); acireductone dioxygenase (Ni(2+)-requiring) (EC 1.13.11.53). Genes: ACHR008481 (A0A182KCJ4)
  1,2-dihydroxy-5-(methylsulfanyl)pent-1-en-3-one + O2 = 4-methylsulfanyl-2-oxobutanoate + formate + 2 H(+) [RHEA:24504]
  1,2-dihydroxy-5-(methylsulfanyl)pent-1-en-3-one + O2 = 3-(methylsulfanyl)propanoate + CO + formate + 2 H(+) [RHEA:14161]

Pathway: L-methionine biosynthesis via salvage pathway (amino-acid biosynthesis) in Anopheles christyi.
